Vesicle trafficking > Golgi-ER retrograde trafficking > protein cargo receptor activities
Capsicum annuum, MapMan bin assignment (PLAZA 5.0)

Identifier: 22.2.2
Parent bin: Vesicle trafficking > Golgi-ER retrograde trafficking
Child terms with annotated genes: Vesicle trafficking > Golgi-ER retrograde trafficking > protein cargo receptor activities > cargo receptor (ERV-A) (4); Vesicle trafficking > Golgi-ER retrograde trafficking > protein cargo receptor activities > cargo receptor (ERV-B) (2); Vesicle trafficking > Golgi-ER retrograde trafficking > protein cargo receptor activities > cargo receptor (PDI-C) (1); Vesicle trafficking > Golgi-ER retrograde trafficking > protein cargo receptor activities > K/HDEL-signature cargo receptor (ERD2) (2); Vesicle trafficking > Golgi-ER retrograde trafficking > protein cargo receptor activities > membrane protein cargo receptor (RER1) (3)

Vesicle trafficking > Golgi-ER retrograde trafficking > protein cargo receptor activities > cargo receptor (ERV-A) (4):
CAN.G1261.10, CAN.G946.3, CAN.G523.78, CAN.G1664.6

Vesicle trafficking > Golgi-ER retrograde trafficking > protein cargo receptor activities > cargo receptor (ERV-B) (2):
- CAN.G1664.6
- CAN.G946.3

Vesicle trafficking > Golgi-ER retrograde trafficking > protein cargo receptor activities > cargo receptor (PDI-C) (1):
CAN.G337.99

Vesicle trafficking > Golgi-ER retrograde trafficking > protein cargo receptor activities > K/HDEL-signature cargo receptor (ERD2) (2):
CAN.G1635.14, CAN.G411.46

Vesicle trafficking > Golgi-ER retrograde trafficking > protein cargo receptor activities > membrane protein cargo receptor (RER1) (3):
- CAN.G1812.5
- CAN.G1058.6
- CAN.G222.149
